Organism: Rosa chinensis. Proteins placed by automatic annotation (unreviewed entries).

Sub-pathway: AMP from IMP
Step 1 of 2: adenylosuccinate synthase (EC 6.3.4.4). Genes: PURA (RchiOBHm_Chr7g0177111, A0A2P6P1H2), PURA (RchiOBHm_Chr7g0177151, A0A2P6P1I5), PURA (RchiOBHm_Chr6g0247101, A0A2P6PJP4), PURA (RchiOBHm_Chr6g0247091, A0A2P6PJQ7)
  IMP + L-aspartate + GTP = N(6)-(1,2-dicarboxyethyl)-AMP + GDP + phosphate + 2 H(+) [RHEA:15753]

Not placed at a step:
Other members. Genes: RchiOBHm_Chr7g0194071 (A0A2P6P616)

Pathway: AMP biosynthesis via de novo pathway (purine metabolism) in Rosa chinensis.
